Pyrimidine metabolism - Arthrobacter koreensis
KEGG pathway ako00240
Organism: Arthrobacter koreensis (Prokaryotes > Bacteria > Actinomycetota > Arthrobacter)
Genes are placed on KEGG's reference pathway by orthology. The organism may not use every step.
Only part of this genome's gene assignments is listed here.
Class: Metabolism > Nucleotide metabolism

Pyrimidine deoxyribonucleotide biosynthesis, UDP => dTTP (module M00938, complete in this genome):
1. UDP => dUDP. dUDP + Thioredoxin disulfide + H2O <=> Thioredoxin + UDP (R02018, EC 1.17.4.1). Catalysed by ribonucleoside-diphosphate reductase alpha chain: nrdE (N9A08_09395); ribonucleoside-diphosphate reductase beta chain: nrdF (N9A08_09390).
2. dUDP <=> dUTP. ATP + dUDP <=> ADP + dUTP (R02331, EC 2.7.4.6). Catalysed by nucleoside-diphosphate kinase: ndk (N9A08_09545).
3. dUTP => dUMP. dUTP + H2O <=> dUMP + Diphosphate (R02100, EC 3.6.1.23). Catalysed by dUTP diphosphatase: dut (N9A08_06970).
4. dUMP => dTMP. Reaction R02101 or R06613.
5. dTMP => dTDP. ATP + dTMP <=> ADP + dTDP (R02094, EC 2.7.4.9). Catalysed by dTMP kinase: tmk (N9A08_02560).
6. dTDP <=> dTTP. ATP + dTDP <=> ADP + dTTP (R02093, EC 2.7.4.6). Catalysed by nucleoside-diphosphate kinase: ndk.

Deoxyribonucleotide biosynthesis, ADP/GDP/CDP/UDP => dATP/dGTP/dCTP/dUTP (module M00053, complete in this genome):
1. ADP => dADP. dADP + Thioredoxin disulfide + H2O <=> Thioredoxin + ADP (R02017, EC 1.17.4.1). Catalysed by ribonucleoside-diphosphate reductase alpha chain: nrdE; ribonucleoside-diphosphate reductase beta chain: nrdF.
2. dADP => dATP. ATP + dADP <=> ADP + dATP (R01137, EC 2.7.4.6). Catalysed by nucleoside-diphosphate kinase: ndk.
3. New starting compound: GDP => dGDP. dGDP + Thioredoxin disulfide + H2O <=> GDP + Thioredoxin (R02019, EC 1.17.4.1). Catalysed by ribonucleoside-diphosphate reductase alpha chain: nrdE; ribonucleoside-diphosphate reductase beta chain: nrdF.
4. dGDP => dGTP. ATP + dGDP <=> ADP + dGTP (R01857, EC 2.7.4.6). Catalysed by nucleoside-diphosphate kinase: ndk.
5. New starting compound: CDP => dCDP. dCDP + Thioredoxin disulfide + H2O <=> Thioredoxin + CDP (R02024, EC 1.17.4.1). Catalysed by ribonucleoside-diphosphate reductase alpha chain: nrdE; ribonucleoside-diphosphate reductase beta chain: nrdF.
6. dCDP <=> dCTP. ATP + dCDP <=> ADP + dCTP (R02326, EC 2.7.4.6). Catalysed by nucleoside-diphosphate kinase: ndk.
7. New starting compound: UDP => dUDP. Reaction R02018 (nrdE, nrdF), as in step 1 of module M00938.
8. dUDP <=> dUTP. Reaction R02331 (ndk), as in step 2 of module M00938.

Pyrimidine ribonucleotide biosynthesis, UMP => UDP/UTP,CDP/CTP (module M00052, partly present):
1. UMP <=> UDP. ATP + UMP <=> ADP + UDP (R00158, EC 2.7.4.22). Catalysed by uridylate kinase: pyrH (N9A08_05740).
2. UDP <=> UTP. ATP + UDP <=> ADP + UTP (R00156, EC 2.7.4.6). Catalysed by nucleoside-diphosphate kinase: ndk.
3. UTP => CTP. Reaction R00571 or R00573.
4. CTP <=> CDP. ATP + CDP <=> ADP + CTP (R00570, EC 2.7.4.6). Catalysed by nucleoside-diphosphate kinase: ndk.

Further reactions:
* 5,6-Dihydrouracil <=> 3-Ureidopropionate. 5,6-Dihydrouracil + H2O <=> 3-Ureidopropionate (R02269, EC 3.5.2.2). Catalysed by dihydropyrimidinase: hydA (N9A08_09030).
* (R)-5,6-Dihydrothymine <=> (R)-3-Ureidoisobutyrate. (R)-5,6-Dihydrothymine + H2O <=> (R)-3-Ureidoisobutyrate (R03055, EC 3.5.2.2). Catalysed by dihydropyrimidinase: hydA.
* L-Glutamine => Carbamoyl phosphate. 2 ATP + L-Glutamine + HCO3- + H2O <=> 2 ADP + Orthophosphate + L-Glutamate + Carbamoyl phosphate (R00575, EC 6.3.5.5). Catalysed by carbamoyl-phosphate synthase large subunit: carB (N9A08_08795); carbamoyl-phosphate synthase small subunit: carA (N9A08_08800).
* N-Carbamoyl-L-aspartate <=> (S)-Dihydroorotate. (S)-Dihydroorotate + H2O <=> N-Carbamoyl-L-aspartate (R01993, EC 3.5.2.3). Catalysed by dihydroorotase: N9A08_08810.
* Orotate + 5-Phospho-alpha-D-ribose 1-diphosphate <=> Orotidine 5'-phosphate. Orotidine 5'-phosphate + Diphosphate <=> Orotate + 5-Phospho-alpha-D-ribose 1-diphosphate (R01870, EC 2.4.2.10). Catalysed by orotate phosphoribosyltransferase: pyrE (N9A08_00835).
* Orotidine 5'-phosphate => UMP. Orotidine 5'-phosphate <=> UMP + CO2 (R00965, EC 4.1.1.23). Catalysed by orotidine-5'-phosphate decarboxylase: pyrF (N9A08_08790).
* 3-Oxopropanoate => 3-Hydroxypropanoate. 3-Hydroxypropanoate + NADP+ <=> 3-Oxopropanoate + NADPH + H+ (R09289, EC 1.1.1.-). Catalysed by 3-hydroxypropanoate dehydrogenase: N9A08_07705.
* Uracil => UMP. UMP + Diphosphate <=> Uracil + 5-Phospho-alpha-D-ribose 1-diphosphate (R00966, EC 2.4.2.9). Catalysed by uracil phosphoribosyltransferase: upp (N9A08_02060); pyrimidine operon attenuation protein / uracil phosphoribosyltransferase: pyrR (N9A08_08820).
* UMP => Uridine. UMP + H2O <=> Uridine + Orthophosphate (R00963, EC 3.1.3.5). Catalysed by 5'-nucleotidase: N9A08_00845.
* Uridine => UMP. ATP + Uridine <=> ADP + UMP (R00964, EC 2.7.1.48). Catalysed by uridine kinase: N9A08_09315.
* Uridine => UMP. UTP + Uridine <=> UDP + UMP (R00967). Catalysed by uridine kinase: N9A08_09315.
* Uridine => UMP. GTP + Uridine <=> GDP + UMP (R00968, EC 2.7.1.48). Catalysed by uridine kinase: N9A08_09315.
* Uridine => UMP. ITP + Uridine <=> IDP + UMP (R00970). Catalysed by uridine kinase: N9A08_09315.
* Uridine => UMP. dGTP + Uridine <=> dGDP + UMP (R01880). Catalysed by uridine kinase: N9A08_09315.
* Uridine => UMP. dTTP + Uridine <=> dTDP + UMP (R02097). Catalysed by uridine kinase: N9A08_09315.
* Uridine => UMP. dCTP + Uridine <=> dCDP + UMP (R02327). Catalysed by uridine kinase: N9A08_09315.
* Uridine => UMP. dUTP + Uridine <=> dUDP + UMP (R02332). Catalysed by uridine kinase: N9A08_09315.
* dUMP => dUDP. ATP + dUMP <=> ADP + dUDP (R02098, EC 2.7.4.9). Catalysed by dTMP kinase: tmk.
* dUMP => Deoxyuridine. dUMP + H2O <=> Deoxyuridine + Orthophosphate (R02102, EC 3.1.3.5). Catalysed by 5'-nucleotidase: N9A08_00845.
* Deoxyuridine => dUMP. ATP + Deoxyuridine <=> ADP + dUMP (R02099, EC 2.7.1.21). Catalysed by thymidine kinase: N9A08_06950.
* dTMP => Thymidine. dTMP + H2O <=> Thymidine + Orthophosphate (R01569, EC 3.1.3.5). Catalysed by 5'-nucleotidase: N9A08_00845.
* Thymidine => dTMP. ATP + Thymidine <=> ADP + dTMP (R01567, EC 2.7.1.21). Catalysed by thymidine kinase: N9A08_06950.
* Cytosine => Uracil. Cytosine + H2O <=> Uracil + Ammonia (R00974, EC 3.5.4.1). Catalysed by cytosine/creatinine deaminase: N9A08_03430.
* Cytidine => CMP. ATP + Cytidine <=> ADP + CMP (R00513, EC 2.7.1.48). Catalysed by uridine kinase: N9A08_09315.
* CMP => Cytidine. CMP + H2O <=> Cytidine + Orthophosphate (R00511, EC 3.1.3.5). Catalysed by 5'-nucleotidase: N9A08_00845.
* Cytidine => CMP. UTP + Cytidine <=> UDP + CMP (R00516). Catalysed by uridine kinase: N9A08_09315.
* CMP <=> CDP. ATP + CMP <=> ADP + CDP (R00512, EC 2.7.4.25). Catalysed by CMP/dCMP kinase: cmk (N9A08_06465).
* dCMP => Deoxycytidine. dCMP + H2O <=> Deoxycytidine + Orthophosphate (R01664, EC 3.1.3.5). Catalysed by 5'-nucleotidase: N9A08_00845.
* dCMP <=> dCDP. ATP + dCMP <=> ADP + dCDP (R01665, EC 2.7.4.25). Catalysed by CMP/dCMP kinase: cmk.
* 2'-Deoxy-5-hydroxymethylcytidine-5'-diphosphate => 2'-Deoxy-5-hydroxymethylcytidine-5'-triphosphate. 2'-Deoxy-5-hydroxymethylcytidine-5'-diphosphate + ATP <=> 2'-Deoxy-5-hydroxymethylcytidine-5'-triphosphate + ADP (R00139, EC 2.7.4.6). Catalysed by nucleoside-diphosphate kinase: ndk.
* dCTP => dUTP. dCTP + H2O <=> dUTP + Ammonia (R02325, EC 3.5.4.13). Catalysed by dCTP deaminase: dcd (N9A08_14085).
* Cytidine => CMP. GTP + Cytidine <=> GDP + CMP (R00517, EC 2.7.1.48). Catalysed by uridine kinase: N9A08_09315.
* Cytidine => CMP. dATP + Cytidine <=> dADP + CMP (R01548). Catalysed by uridine kinase: N9A08_09315.
* Cytidine => CMP. dGTP + Cytidine <=> dGDP + CMP (R02091). Catalysed by uridine kinase: N9A08_09315.
* Cytidine => CMP. dCTP + Cytidine <=> dCDP + CMP (R02371). Catalysed by uridine kinase: N9A08_09315.
* Cytidine => CMP. dUTP + Cytidine <=> dUDP + CMP (R02372). Catalysed by uridine kinase: N9A08_09315.
* 5-Methylcytosine => Thymine. 5-Methylcytosine + H2O <=> Thymine + Ammonia (R01411, EC 3.5.4.1). Catalysed by cytosine/creatinine deaminase: N9A08_03430.

Modules complete in this genome:
* Deoxyribonucleotide biosynthesis, ADP/GDP/CDP/UDP => dATP/dGTP/dCTP/dUTP (M00053)
* Pyrimidine deoxyribonucleotide biosynthesis, UDP => dTTP (M00938)
